L-kynurenine degradation in Chelonia mydas

Class: Amino-acid degradation. Proteins placed by automatic annotation (unreviewed entries).

Sub-pathway: kynurenate from L-kynurenine
Step 1 of 2: kynurenine--oxoglutarate transaminase (EC 2.6.1.7); cysteine-S-conjugate beta-lyase (EC 4.4.1.13); kynurenine--glyoxylate transaminase (EC 2.6.1.63). Genes: UY3_15541 (M7BGN1)
  L-kynurenine + 2-oxoglutarate = kynurenate + L-glutamate + H2O [RHEA:65560]
  an S-substituted L-cysteine + H2O = a thiol + pyruvate + NH4(+) [RHEA:18121]
  L-kynurenine + glyoxylate = kynurenate + glycine + H2O [RHEA:65896]
  3-hydroxy-L-kynurenine + glyoxylate = xanthurenate + glycine + H2O [RHEA:65900]
